L-valine degradation in Capronia coronata CBS 617.96

Class: Amino-acid degradation. Proteins placed by automatic annotation (unreviewed entries).

Member: 3-hydroxyisobutyrate dehydrogenase (EC 1.1.1.31). Genes: A1O1_02785 (W9YYP8)
  3-hydroxy-2-methylpropanoate + NAD(+) = 2-methyl-3-oxopropanoate + NADH + H(+) [RHEA:17681]
